L-threonine biosynthesis in Vibrio gazogenes DSM 21264 = NBRC 103151

Class: Amino-acid biosynthesis. Proteins placed by automatic annotation (unreviewed entries).

Sub-pathway: L-threonine from L-aspartate
Step 1 of 5: aspartate kinase (EC 2.7.2.4). Genes: SAMN02745781_00826 (A0A1M4WME0), SAMN02745781_01704 (A0A1M4ZWQ5)
  L-aspartate + ATP = 4-phospho-L-aspartate + ADP [RHEA:23776]
Step 1 of 5: aspartate kinase (EC 2.7.2.4); homoserine dehydrogenase (EC 1.1.1.3). Genes: SAMN02745781_00902 (A0A1M4WU12), SAMN02745781_02778 (A0A1M5D5A6)
  L-aspartate + ATP = 4-phospho-L-aspartate + ADP [RHEA:23776]
  L-homoserine + NAD(+) = L-aspartate 4-semialdehyde + NADH + H(+) [RHEA:15757]
  L-homoserine + NADP(+) = L-aspartate 4-semialdehyde + NADPH + H(+) [RHEA:15761]
Step 2 of 5: aspartate-semialdehyde dehydrogenase (EC 1.2.1.11). Genes: asd (SAMN02745781_01117, A0A1M4XNZ7), asd (SAMN02745781_01234, A0A1M4Y082)
  L-aspartate 4-semialdehyde + phosphate + NADP(+) = 4-phospho-L-aspartate + NADPH + H(+) [RHEA:24284]
Step 4 of 5: homoserine kinase (EC 2.7.1.39). Genes: thrB (SAMN02745781_00903, A0A1M4WTX3)
  L-homoserine + ATP = O-phospho-L-homoserine + ADP + H(+) [RHEA:13985]
Step 5 of 5: threonine synthase (EC 4.2.3.1). Genes: SAMN02745781_00904 (A0A1M4WU02)
  O-phospho-L-homoserine + H2O = L-threonine + phosphate [RHEA:10840]
